Lysine biosynthesis - Caenibius sp. WL
KEGG pathway caen00300
Organism: Caenibius sp. WL (Prokaryotes > Bacteria > Alphaproteobacteria > Caenibius)
The steps and any description are KEGG's general ones. This genome's genes are matched to them by orthology.
Only part of this genome's gene assignments is listed here.
Class: Metabolism > Amino acid metabolism

Lysine biosynthesis, succinyl-DAP pathway, aspartate => lysine (module M00016, complete in this genome)
(1) L-Aspartate => 4-Phospho-L-aspartate. ATP + L-Aspartate <=> ADP + 4-Phospho-L-aspartate (R00480, EC 2.7.2.4). Catalysed by aspartate kinase: K5X80_06320.
(2) 4-Phospho-L-aspartate => L-Aspartate 4-semialdehyde. L-Aspartate 4-semialdehyde + Orthophosphate + NADP+ <=> 4-Phospho-L-aspartate + NADPH + H+ (R02291, EC 1.2.1.11). Catalysed by aspartate-semialdehyde dehydrogenase: K5X80_09195.
(3) L-Aspartate 4-semialdehyde => (2S,4S)-4-Hydroxy-2,3,4,5-tetrahydrodipicolinate. L-Aspartate 4-semialdehyde + Pyruvate <=> (2S,4S)-4-Hydroxy-2,3,4,5-tetrahydrodipicolinate + H2O (R10147, EC 4.3.3.7). Catalysed by 4-hydroxy-tetrahydrodipicolinate synthase: dapA (K5X80_08445).
(4) (2S,4S)-4-Hydroxy-2,3,4,5-tetrahydrodipicolinate => 2,3,4,5-Tetrahydrodipicolinate. 2,3,4,5-Tetrahydrodipicolinate + NAD+ + H2O <=> (2S,4S)-4-Hydroxy-2,3,4,5-tetrahydrodipicolinate + NADH + H+ (R04198, EC 1.17.1.8). Catalysed by 4-hydroxy-tetrahydrodipicolinate reductase: dapB (K5X80_00020). Alternatively: 2,3,4,5-Tetrahydrodipicolinate + NADP+ + H2O <=> (2S,4S)-4-Hydroxy-2,3,4,5-tetrahydrodipicolinate + NADPH + H+ (R04199, EC 1.17.1.8). Catalysed by 4-hydroxy-tetrahydrodipicolinate reductase: dapB.
(5) 2,3,4,5-Tetrahydrodipicolinate => N-Succinyl-2-L-amino-6-oxoheptanedioate. Succinyl-CoA + 2,3,4,5-Tetrahydrodipicolinate + H2O <=> CoA + N-Succinyl-2-L-amino-6-oxoheptanedioate (R04365, EC 2.3.1.117). Catalysed by 2,3,4,5-tetrahydropyridine-2,6-dicarboxylate N-succinyltransferase: dapD (K5X80_03605).
(6) N-Succinyl-2-L-amino-6-oxoheptanedioate <=> N-Succinyl-LL-2,6-diaminoheptanedioate. N-Succinyl-LL-2,6-diaminoheptanedioate + 2-Oxoglutarate <=> N-Succinyl-2-L-amino-6-oxoheptanedioate + L-Glutamate (R04475, EC 2.6.1.17). Catalysed by acetylornithine/N-succinyldiaminopimelate aminotransferase: K5X80_00485.
(7) N-Succinyl-LL-2,6-diaminoheptanedioate => LL-2,6-Diaminoheptanedioate. N-Succinyl-LL-2,6-diaminoheptanedioate + H2O <=> Succinate + LL-2,6-Diaminoheptanedioate (R02734, EC 3.5.1.18). Catalysed by succinyl-diaminopimelate desuccinylase: dapE (K5X80_00040).
(8) LL-2,6-Diaminoheptanedioate <=> meso-2,6-Diaminoheptanedioate (R02735, EC 5.1.1.7). Catalysed by diaminopimelate epimerase: dapF (K5X80_11635).
(9) meso-2,6-Diaminoheptanedioate => L-Lysine. meso-2,6-Diaminoheptanedioate <=> L-Lysine + CO2 (R00451, EC 4.1.1.20). Catalysed by diaminopimelate decarboxylase: K5X80_09535, lysA (K5X80_12200).

Further reactions
meso-2,6-Diaminoheptanedioate => UDP-N-acetylmuramoyl-L-alanyl-gamma-D-glutamyl-meso-2,6-diaminopimelate. ATP + UDP-N-acetylmuramoyl-L-alanyl-D-glutamate + meso-2,6-Diaminoheptanedioate <=> ADP + Orthophosphate + UDP-N-acetylmuramoyl-L-alanyl-gamma-D-glutamyl-meso-2,6-diaminopimelate (R02788, EC 6.3.2.13). Catalysed by UDP-N-acetylmuramoyl-L-alanyl-D-glutamate--2,6-diaminopimelate ligase: K5X80_15160.
UDP-N-acetylmuramoyl-L-alanyl-gamma-D-glutamyl-meso-2,6-diaminopimelate => UDP-N-acetylmuramoyl-L-alanyl-D-glutamyl-6-carboxy-L-lysyl-D-alanyl-D-alanine. ATP + UDP-N-acetylmuramoyl-L-alanyl-gamma-D-glutamyl-meso-2,6-diaminopimelate + D-Alanyl-D-alanine <=> ADP + Orthophosphate + UDP-N-acetylmuramoyl-L-alanyl-D-glutamyl-6-carboxy-L-lysyl-D-alanyl-D-alanine (R04617, EC 6.3.2.10). Catalysed by UDP-N-acetylmuramoyl-tripeptide--D-alanyl-D-alanine ligase: K5X80_15155.
L-Homoserine <=> L-Aspartate 4-semialdehyde. L-Homoserine + NAD+ <=> L-Aspartate 4-semialdehyde + NADH + H+ (R01773, EC 1.1.1.3). Catalysed by homoserine dehydrogenase: K5X80_01795.
L-Homoserine <=> L-Aspartate 4-semialdehyde. L-Homoserine + NADP+ <=> L-Aspartate 4-semialdehyde + NADPH + H+ (R01775, EC 1.1.1.3). Catalysed by homoserine dehydrogenase: K5X80_01795.

Modules complete in this genome
Lysine biosynthesis, succinyl-DAP pathway, aspartate => lysine (M00016)
